Dioxin degradation - Mycolicibacterium arabiense
KEGG pathway marz00621
Organism: Mycolicibacterium arabiense (Prokaryotes > Bacteria > Actinomycetota > Mycolicibacterium)
The steps and any description are KEGG's general ones. This genome's genes are matched to them by orthology.
Class: Metabolism > Xenobiotics biodegradation and metabolism

Dioxins and dioxin-like compounds, including PCDDs, PCDFs and PCBs, are persistent organic pollutants (POPs) that are resistant to environmental degradation. However, POPs can be degraded by certain microorganisms with acquisition of a novel set of enzymes, such as biphenyl degradation by Paraburkholderia xenovorans LB400 involving four novel enzymes encoded in operon-like structures. DDT, another POP, and carbazol are also known to be degraded in similar pathways.

Reactions:
  2-Hydroxy-2,4-pentadienoate => 4-Hydroxy-2-oxopentanoate. 2-Hydroxy-2,4-pentadienoate + H2O <=> 4-Hydroxy-2-oxopentanoate (R02601, EC 4.2.1.80). Catalysed by 2-keto-4-pentenoate hydratase: MARA_48390.
  4-Hydroxy-2-oxopentanoate => Pyruvate + Acetaldehyde. Acetaldehyde + Pyruvate <=> 4-Hydroxy-2-oxopentanoate (R00750, EC 4.1.3.39). Catalysed by 4-hydroxy 2-oxovalerate aldolase: MARA_21770, bphI-2 (MARA_48410).
  Acetaldehyde => Acetyl-CoA. Acetaldehyde + CoA + NAD+ <=> Acetyl-CoA + NADH + H+ (R00228, EC 1.2.1.10). Catalysed by acetaldehyde dehydrogenase: MARA_21760, MARA_48400.
